Organism: Allocoleopsis franciscana PCC 7113. Proteins placed by automatic annotation (unreviewed entries).

Sub-pathway: 2-oxobutanoate from L-threonine
Step 1 of 1: threonine ammonia-lyase (EC 4.3.1.19). Genes: ilvA (Mic7113_4934, K9WJN7)
  L-threonine = 2-oxobutanoate + NH4(+) [RHEA:22108]

Sub-pathway: 2-oxobutanoate from pyruvate
Step 1 of 3: (R)-citramalate synthase (EC 2.3.3.21). Genes: Mic7113_1491 (K9WCU7)
  pyruvate + acetyl-CoA + H2O = (3R)-citramalate + CoA + H(+) [RHEA:19045]

Sub-pathway: L-isoleucine from 2-oxobutanoate
Step 1 of 4: acetolactate synthase (EC 2.2.1.6). Genes: Mic7113_0641 (K9W9W7), Mic7113_6095 (K9WPG0)
  2 pyruvate + H(+) = (2S)-2-acetolactate + CO2 [RHEA:25249]
Step 2 of 4: ketol-acid reductoisomerase (NADP(+)) (EC 1.1.1.86); ketol-acid reductoisomerase [NAD(P)(+)] (EC 1.1.1.383). Genes: ilvC (Mic7113_3745, K9WI52)
  (2R)-2,3-dihydroxy-3-methylbutanoate + NADP(+) = (2S)-2-acetolactate + NADPH + H(+) [RHEA:22068]
  (2R,3R)-2,3-dihydroxy-3-methylpentanoate + NADP(+) = (S)-2-ethyl-2-hydroxy-3-oxobutanoate + NADPH + H(+) [RHEA:13493]
Step 3 of 4: dihydroxy-acid dehydratase (EC 4.2.1.9). Genes: ilvD (Mic7113_2259, K9WE69)
  (2R)-2,3-dihydroxy-3-methylbutanoate = 3-methyl-2-oxobutanoate + H2O [RHEA:24809]
  (2R,3R)-2,3-dihydroxy-3-methylpentanoate = (S)-3-methyl-2-oxopentanoate + H2O [RHEA:27694]
Step 3 of 4: dihydroxy-acid dehydratase (EC 4.2.1.9). Genes: ilvD (Mic7113_3436, K9WFJ4)
  (2R,3R)-2,3-dihydroxy-3-methylpentanoate = (S)-3-methyl-2-oxopentanoate + H2O [RHEA:27694]
  (2R)-2,3-dihydroxy-3-methylbutanoate = 3-methyl-2-oxobutanoate + H2O [RHEA:24809]
Step 4 of 4: branched-chain-amino-acid transaminase (EC 2.6.1.42). Genes: ilvE (Mic7113_0702, K9WA33)
  L-valine + 2-oxoglutarate = 3-methyl-2-oxobutanoate + L-glutamate [RHEA:24813]
  L-leucine + 2-oxoglutarate = 4-methyl-2-oxopentanoate + L-glutamate [RHEA:18321]
  L-isoleucine + 2-oxoglutarate = (S)-3-methyl-2-oxopentanoate + L-glutamate [RHEA:24801]

Pathway: L-isoleucine biosynthesis (amino-acid biosynthesis) in Allocoleopsis franciscana PCC 7113.
